Organism: Lentilactobacillus senioris DSM 24302 = JCM 17472. Proteins placed by automatic annotation (unreviewed entries).

Sub-pathway: protein N(6)-(lipoyl)lysine from lipoate
Step 1 of 2: lipoate--protein ligase (EC 6.3.1.20). Genes: FC56_GL000995 (A0A0R2CQK4)
  L-lysyl-[lipoyl-carrier protein] + (R)-lipoate + ATP = N(6)-[(R)-lipoyl]-L-lysyl-[lipoyl-carrier protein] + AMP + diphosphate + H(+) [RHEA:49288]

Not placed at a step:
Other members. Genes: FC56_GL000965 (A0A0R2D164)

Pathway: protein lipoylation via exogenous pathway (protein modification) in Lentilactobacillus senioris DSM 24302 = JCM 17472.
